L-proline degradation into L-glutamate in Brevirhabdus pacifica

Class: Amino-acid degradation. Proteins placed by automatic annotation (unreviewed entries).

Sub-pathway: L-glutamate from L-proline
Step 2 of 2: L-glutamate gamma-semialdehyde dehydrogenase (EC 1.2.1.88); proline dehydrogenase (EC 1.5.5.2). Genes: BV394_13040 (A0A1U7DMF8)
  L-glutamate 5-semialdehyde + NAD(+) + H2O = L-glutamate + NADH + 2 H(+) [RHEA:30235]
  L-proline + a quinone = (S)-1-pyrroline-5-carboxylate + a quinol + H(+) [RHEA:23784]
